Organism: Oryza sativa ssp. indica
Source: MapMan bin assignment (PLAZA 5.0)

Genes assigned to this bin (1):
- OsR498G0305598600.01

MapMan bin: Amino acid metabolism > biosynthesis > shikimate family > shikimate pathway > chorismate synthase
Identifier: 4.1.5.1.6
Parent bin: Amino acid metabolism > biosynthesis > shikimate family > shikimate pathway
